Type III secretion system in Hydrocarboniclastica marina soil36-7

Genome GCF_004851605.1 (Gammaproteobacteria); 6 of 37 orthologous groups present.

- FlgN, Flagellar biosynthesis/type III secretory pathway chaperone FlgN (COG3418): soil367_RS08225 (WP_136548644.1, 157 aa)
- MltE, Lytic murein transglycosylase or regulatory protein (may contain LysM/invasin domain), includes type III secretion system proteins IagB/IpgF/YsaH (COG0741): soil367_RS07395 (WP_136548385.1, 192 aa), soil367_RS09660 (WP_136548907.1, 572 aa), soil367_RS12520 (WP_136549411.1, 700 aa), soil367_RS18625 (WP_136550788.1, 194 aa)
- SctL, Flagellar biosynthesis/Type III secretion system stator protein FliH/YscL/OrgB/HrpE, SctL family (COG1317): soil367_RS06885 (WP_136548189.1, 316 aa)
- SctN, Flagellar biosynthesis/Type III secretion system ATPase FliI/YscN/InvC/EscN, SctN family (COG1157): soil367_RS06890 (WP_136548192.1, 455 aa)
- SctQ, Flagellar biosynthesis/Type III secretion system protein FliN/YscQ/SpaO/HrcQ, SctQ family (COG1886): soil367_RS06930 (WP_281283919.1, 147 aa)
- YlqH, Type III secretion system substrate exporter, FlhB-like (COG2257): soil367_RS07030 (WP_136548244.1, 96 aa)
Not found in this genome: LcrH (COG6021), LcrQ (COG6030), SctA (COG6009), SctB (COG6010), SctD (COG6011), SctE (COG5613), SctF (COG6012), SctG (COG3126), SctI (COG6013), SctJ (COG4669), SctK (COG6014), SctO (COG6015), SctP (COG6016), SctR (COG4790), SctS (COG4794), SctT (COG4791), SctU (COG4792), SctV (COG4789), SctW (COG6017), SycN (COG6023), TyeA (COG6024), YopE (COG6025), YopH (COG5599), YopM (COG4886), YopP (COG6026), YopR (COG6028), YopT (COG6029), YscB (COG6020), YscE (COG6019), YscG (COG6018), YscX (COG6022)
